Organism: Candidatus Pantoea deserta. Proteins placed by automatic annotation (unreviewed entries).

Sub-pathway: D-glucose from alpha,alpha-trehalose
Step 1 of 1: alpha,alpha-trehalase (EC 3.2.1.28). Genes: treF (BBB56_14195, A0A3N4NU67)
  alpha,alpha-trehalose + H2O = alpha-D-glucose + beta-D-glucose [RHEA:32675]

Pathway: trehalose degradation (glycan degradation) in Candidatus Pantoea deserta.
